FAD biosynthesis in Pedococcus dokdonensis

Class: Cofactor biosynthesis. Proteins placed by automatic annotation (unreviewed entries).

Sub-pathway: FAD from FMN
Step 1 of 1: FAD synthase (EC 2.7.7.2); riboflavin kinase (EC 2.7.1.26). Genes: SAMN04489867_0507 (A0A1H0M5Q6)
  FMN + ATP + H(+) = FAD + diphosphate [RHEA:17237]
  riboflavin + ATP = FMN + ADP + H(+) [RHEA:14357]
